Organism: Cystobacter fuscus DSM 2262. Proteins placed by automatic annotation (unreviewed entries).

Member: N-acetylmuramic acid 6-phosphate etherase (EC 4.2.1.126). Genes: murQ (D187_005842, S9PK56)
  N-acetyl-D-muramate 6-phosphate + H2O = N-acetyl-D-glucosamine 6-phosphate + (R)-lactate [RHEA:26410]

Pathway: 1,6-anhydro-N-acetylmuramate degradation (amino-sugar metabolism) in Cystobacter fuscus DSM 2262.
